Organism: Pseudonocardia oroxyli. Proteins placed by automatic annotation (unreviewed entries).

Other members. Genes: SAMN05216377_10147 (A0A1G7DI66), SAMN05216377_104226 (A0A1G7K2D0)

Pathway: phospholipid metabolism (lipid metabolism) in Pseudonocardia oroxyli.
